Organism: Streptomyces resistomycificus. Proteins placed by automatic annotation (unreviewed entries).

Sub-pathway: glycine from L-serine
Step 1 of 1: glycine hydroxymethyltransferase (EC 2.1.2.1). Genes: glyA (ADK37_29300, A0A0L8L1D3), glyA (ADK37_19290, A0A0L8L885)
  (6R)-5,10-methylene-5,6,7,8-tetrahydrofolate + glycine + H2O = (6S)-5,6,7,8-tetrahydrofolate + L-serine [RHEA:15481]

Pathway: glycine biosynthesis (amino-acid biosynthesis) in Streptomyces resistomycificus.
